L-methionine salvage cycle II (plants)

Organism: Ricinus communis
Source: CastorbeanCyc enzyme list, placed on PMN pathways by enzyme name (computationally predicted pathway/genome database)

Reactions in order:
[S-adenosyl-L-methionine biosynthesis]
1. ATP + L-methionine + H2O => S-adenosyl-L-methionine + phosphate + diphosphate (EC 2.5.1.6; S-ADENMETSYN-RXN)
   enzyme: methionine adenosyltransferase, encoded by 30076.T000140, 30078.T000071, 30128.T000431, 29589.T000021, 29889.T000147
2. S-adenosyl-L-methionine => H+ + S-methyl-5'-thioadenosine + 1-aminocyclopropane-1-carboxylate (EC 4.4.1.14; 4.4.1.14-RXN)
   enzyme: 1-aminocyclopropane-1-carboxylate synthase, encoded by 29912.T000129, 30147.T000438, 30170.T000070, 30174.T000056, 30190.T000297, 30190.T000508, 29825.T000011
[S-methyl-5'-thioadenosine degradation I]
3. S-methyl-5'-thioadenosine + H2O => 5-(methylsulfanyl)-D-ribose + adenine (EC 3.2.2.9, 3.2.2.16; METHYLTHIOADENOSINE-NUCLEOSIDASE-RXN)
   enzyme: 5'-methylthioadenosine nucleosidase, encoded by 30073.T000078, 29711.T000015
4. ATP + 5-(methylsulfanyl)-D-ribose => H+ + ADP + S-methyl-5-thio-α-D-ribose 1-phosphate (EC 2.7.1.100; 5-METHYLTHIORIBOSE-KINASE-RXN)
   enzyme: MTR kinase, encoded by 29801.T000030
[S-methyl-5-thio-α-D-ribose 1-phosphate degradation I]
5. S-methyl-5-thio-α-D-ribose 1-phosphate => 5-(methylsulfanyl)-ribulose 1-phosphate (EC 5.3.1.23; 5.3.1.23-RXN)
   enzyme: 5-methylthioribose-1-phosphate isomerase, encoded by 29739.T000177
6. 5-(methylsulfanyl)-ribulose 1-phosphate => 5-(methylsulfanyl)-2,3-dioxopentyl 1-phosphate + H2O (EC 4.2.1.109; R145-RXN)
   enzyme: methylthioribulose-1-phosphate dehydratase, encoded by 29668.T000017
7. 5-(methylsulfanyl)-2,3-dioxopentyl 1-phosphate => H+ + 2-hydroxy-5-(methylsulfanyl)-3-oxopent-1-enyl 1-phosphate (EC 5.3.2.5; R82-RXN)
   no enzyme is linked to this step in the database
8. 2-hydroxy-5-(methylsulfanyl)-3-oxopent-1-enyl 1-phosphate + H2O => 1,2-dihydroxy-5-(methylsulfanyl)pent-1-en-3-one + phosphate (EC 3.1.3.87; R83-RXN)
   enzyme: 2-hydroxy-3-keto-5-methylthiopentenyl-1- phosphate phosphatase, encoded by 42299.T000001
9. 1,2-dihydroxy-5-(methylsulfanyl)pent-1-en-3-one + dioxygen => H+ + 4-(methylsulfanyl)-2-oxobutanoate + formate (EC 1.13.11.54; R147-RXN)
   enzyme: 1,2-dihydroxy-5-(methylthio)pent-1-en-3-one:oxygen oxidoreductase (formate-forming), encoded by 29844.T000069, 29844.T000072
10. 2-oxoglutaramate + L-methionine <=> L-glutamine + 4-(methylsulfanyl)-2-oxobutanoate (EC 2.6.1; RXN-15650)
   enzyme: 2-oxo-4-methylthiobutanoate-glutamine aminotransferase, encoded by 29908.T000211, 30076.T000261
11. 2-oxoglutaramate + H2O => 2-oxoglutarate + ammonium (EC 3.5.1.3, 3.5.1.111; RXN-13072)
   enzyme: 2-oxoglutaramate amidase, encoded by 29706.T000028

Genes (23): 30076.T000140, 30078.T000071, 30128.T000431, 29589.T000021, 29889.T000147, 29912.T000129, 30147.T000438, 30170.T000070, 30174.T000056, 30190.T000297, 30190.T000508, 29825.T000011, 30073.T000078, 29711.T000015, 29801.T000030, 29739.T000177, 29668.T000017, 42299.T000001, 29844.T000069, 29844.T000072, 29908.T000211, 30076.T000261, 29706.T000028

Identifier: PWY-7270
Synonyms: 5'-methylthioadenosine cycle; superpathway of L-methionine recycling (plants); MTA cycle; Yang cycle
Pathway class: L-methionine Salvage
Sub-pathways: S-methyl-5-thio-α-D-ribose 1-phosphate degradation I; S-methyl-5'-thioadenosine degradation I; S-adenosyl-L-methionine biosynthesis
Linked pathways: S-adenosyl-L-methionine -> spermidine biosynthesis I -> spermine biosynthesis; 1-aminocyclopropane-1-carboxylate -> ethylene biosynthesis I (plants)
Evidence in the reference record: experimental
References: PMID 19946895, 20345605

Summary (from the reference record of this pathway):
The biosynthesis of several important metabolites involves the consumption of L-methionine through the utilization of S-adenosyl-L-methionine (SAM), in a reaction that releases S-methyl-5'-thioadenosine (MTA). These metabilites include polyamines (see spermine biosynthesis, spermidine biosynthesis I and aminopropylcadaverine biosynthesis), ethene (see ethylene biosynthesis I (plants)), and bacterial auto-inducers (see autoinducer AI-1 biosynthesis). S-methyl-5'-thioadenosine is a strong inhibitor of polyamine biosynthesis and transmethylation reactions, and its concentration is tightly regulated through the methionine salvage cycle, where MTA is recycled through a series of reactions back to L-methionine. The methionine salvage pathway, also called the Yang cycle, is present with some variations in all types of organisms [PMID 19946895] (Escherichia coli is a notorious exception). It has been partially characterized from a number of organisms, including bacteria [PMID 8227039, 7852397, 8694776, 9880484, 11371200], plants, yeast [PMID 3906034], protozoal parasites [PMID 8585735, 11443076] and rat [PMID 7007366, 7068632, 7852397]. The pathway was best studied in the Gram-negative bacterium Klebsiella pneumoniae. While most of the pathway is conserved among all organisms, several variants exist that differ in the initial steps of the pathway, between S-methyl-5'-thioadenosine (MTA) and 5-methylthioribulose 1-phosphate (MTRP). These variants, describing bacteria and plants, higher eukaryotes, and protozoa, are described by several pathways under S-methyl-5'-thioadenosine Degradation. This metabolic differences in the early steps of the methionine salvage pathway are being exploited for developing new drugs targeted against pathogenic microorganisms [PMID 2854458, 2153115, 1929327]. Several variants of the methionine salvage cycle are available in MetaCyc. The pathway shown here operates in plants and includes a reaction leading to ethene biosynthesis. About This Pathway The pathway shown here depicts the formation of MTA by the production of ethene, although MTA is also formed during the biosynthesis of other compounds, such polyamines (as described in L-methionine salvage cycle I (bacteria and plants)) and phytosiderophores (as described in 2'-deoxymugineic acid phytosiderophore biosynthesis). The pathway was discovered in plants by Baur and Yang while studying ethylene biosynthesis in apple fruit tissue. They noticed that although initial methionine quantities were only sufficient for the production of ethylene for a few hours, ethylene was being produced for months. Since no volatile sulfur was detected, they had concluded that the methionine pool had to be replenished during ethylene production. Indeed, the pathway plays an important role in plants by preventing the depletion of methionine pools during times of ethylene production. When 1-aminocyclopropane-1-carboxylate is siphoned off to produce ethylene, the methylthio group of S-methyl-5'-thioadenosine (MTA) is recycled to methionine via this pathway. Unlike in higher eukaryotes, where the recycling of MTA to methionine starts with phosphorolytic cleavage by EC 2.4.2.28, S-methyl-5′-thioadenosine phosphorylase to yield S-methyl-5-thio-α-D-ribose 1-phosphate, in most bacteria and plants this conversion is achieved by the action of two enzymes - EC 3.2.2.16, methylthioadenosine nucleosidase and EC 2.7.1.100, S-methyl-5-thioribose kinase, via the intermediate S-methyl-5-thio-D-ribose [PMID 8694776, 10574451] (see S-methyl-5'-thioadenosine degradation I). Once S-methyl-5-thio-α-D-ribose 1-phosphate is formed, it is recycled back to L-methionine in 6 steps, comprising an isomerase, a dehydratase, an enolase, a phosphatase, an oxygenase, and a transaminase. The last enzyme, a glutamine-dependent transaminase, produces the byproduct 2-oxoglutaramate, which is believed to be toxic. Thus an additional enzyme, an ω-amidase that converts the latter to 2-oxoglutarate, is also considered a part of the pathway [PMID 24837359]. A note about EC 1.13.11.54, acireductone dioxygenase [iron(II)-requiring] The reaction catalyzed by EC 1.13.11.54, acireductone dioxygenase [iron(II)-requiring], can occur non-enzymatically in the presence of air. It is yet unknown whether the non-enzymatic reaction occurs in vivo [PMID 7852397]. If the enzyme that usually catalyzes this reaction binds a Ni2+ instead of Fe2+, it catalyzes a different reaction (EC 1.13.11.53, acireductone dioxygenase (Ni2+-requiring)), forming a shunt of the methionine salvage pathway (see 3-methylthiopropanoate biosynthesis) [PMID 7852397, 9880484, 11371200]. While the purpose of this shunt is yet unknown, it has been suggested that it may provide a mechanism for regulating L-methionine levels in vivo [PMID 11371200].
